A KEGG organism pathway
Organism: Neisseria bacilliformis (Prokaryotes > Bacteria > Betaproteobacteria > Neisseria)
Derived from the reference map by orthology, which does not show that the pathway is active here.

Genes:
- H3L91_04290: RNA pyrophosphohydrolase [K08311; EC 3.6.1.-]
- H3L91_09300: Rne/Rng family ribonuclease [K08300; EC 3.1.26.12]
- eno (H3L91_06135): phosphopyruvate hydratase [K01689; EC 4.2.1.11]
- pnp (H3L91_10515): polyribonucleotide nucleotidyltransferase [K00962; EC 2.7.7.8]
- H3L91_09990: DEAD/DEAH box helicase [K11927; EC 5.6.2.7]
- recQ (H3L91_10030): DNA helicase RecQ [K03654; EC 5.6.2.4]
- rho (H3L91_05090): transcription termination factor Rho [K03628]
- dnaK (H3L91_00865): molecular chaperone DnaK [K04043]
- groL (H3L91_02155): chaperonin GroEL [K04077; EC 5.6.1.7]
- hfq (H3L91_00240): RNA chaperone Hfq [K03666]
- ppk1 (H3L91_01125): polyphosphate kinase 1 [K00937; EC 2.7.4.1]
- ppk2 (H3L91_04385): polyphosphate kinase 2 [K22468; EC 2.7.4.34]
- ppk2 (H3L91_06250): polyphosphate kinase 2 [K22468; EC 2.7.4.34]
- pcnB (H3L91_05800): polynucleotide adenylyltransferase PcnB [K00970; EC 2.7.7.19]

Name of this pathway: RNA degradation - Neisseria bacilliformis
KEGG pathway nbc03018
Class: Genetic Information Processing > Folding, sorting and degradation

The correct processing, quality control and turnover of cellular RNA molecules are critical to many aspects in the expression of genetic information. In eukaryotes, two major pathways of mRNA decay exist and both pathways are initiated by poly(A) shortening of the mRNA. In the 5' to 3' pathway, this is followed by decapping which then permits the 5' to 3' exonucleolytic degradation of transcripts. In the 3' to 5' pathway, the exosome, a large multisubunit complex, plays a key role. The exosome exists in archaeal cells, too. In bacteria, endoribonuclease E, a key enzyme involved in RNA decay and processing, organizes a protein complex called degradosome. RNase E or R interacts with the phosphate-dependent exoribonuclease polynucleotide phosphorylase, DEAD-box helicases, and additional factors in the RNA-degrading complex.
